A KEGG organism pathway
Organism: Comamonas testosteroni TK102 (Prokaryotes > Bacteria > Betaproteobacteria > Comamonas)
Derived from the reference map by orthology, which does not show that the pathway is active here.
Only part of this genome's gene assignments is listed here.

Genes:
- O987_05810: polyribonucleotide nucleotidyltransferase [K00962; EC 2.7.7.8]
- O987_24560: crossover junction endodeoxyribonuclease RuvC [K01159; EC 3.1.21.10]
- O987_05635: replicative DNA helicase [K02314; EC 5.6.2.3]
- O987_06560: DNA primase [K02316; EC 2.7.7.101]
- O987_05140: DNA polymerase I [K02335; EC 2.7.7.7]
- O987_13120: DNA polymerase III subunit alpha [K02337; EC 2.7.7.7]
- O987_00010: DNA polymerase III subunit beta [K02338; EC 2.7.7.7]
- O987_17300: DNA polymerase III subunit chi [K02339; EC 2.7.7.7]
- O987_27155: DNA polymerase III subunit delta [K02340; EC 2.7.7.7]
- O987_09845: DNA polymerase III subunit delta' [K02341; EC 2.7.7.7]
- O987_09925: DNA polymerase III subunit gamma/tau [K02343; EC 2.7.7.7]
- O987_05620: primosomal replication protein N [K02686]
- O987_28445: DNA topoisomerase III [K03169; EC 5.6.2.1]
- O987_24855: DNA repair protein SbcC/Rad50 [K03546]
- O987_24850: DNA repair protein SbcD/Mre11 [K03547]
- O987_25545: holliday junction DNA helicase RuvA [K03550]
- ruvB (O987_25525): holliday junction DNA helicase RuvB [K03551; EC 5.6.2.4]
- recA (O987_28405): recombination protein RecA [K03553]
- O987_28400: regulatory protein [K03565]
- O987_01895: exodeoxyribonuclease V alpha subunit [K03581; EC 3.1.11.5]
- O987_01890: exodeoxyribonuclease V beta subunit [K03582; EC 3.1.11.5]
- O987_01885: exodeoxyribonuclease V gamma subunit [K03583; EC 3.1.11.5]
- O987_05460: DNA repair protein RecO (recombination protein O) [K03584]
- O987_04455: DNA repair protein RecN (Recombination protein N) [K03631]
- O987_00755: ATP-dependent DNA helicase RecQ [K03654; EC 5.6.2.4]
- O987_26345: ATP-dependent DNA helicase RecG [K03655; EC 5.6.2.4]
- O987_08130: RNA helicase [K03657; EC 5.6.2.4]
- O987_26495: hypothetical protein [K03657; EC 5.6.2.4]
- O987_02090: primosomal protein N' (replication factor Y) (superfamily II helicase) [K04066; EC 5.6.2.4]
- recR (O987_09935): recombination protein RecR [K06187]
- O987_04710: single-stranded-DNA-specific exonuclease [K07462; EC 3.1.-.-]

This pathway is Homologous recombination - Comamonas testosteroni TK102.
KEGG pathway ctes03440
Class: Genetic Information Processing > Replication and repair

Homologous recombination (HR) is essential for the accurate repair of DNA double-strand breaks (DSBs), potentially lethal lesions. HR takes place in the late S-G2 phase of the cell cycle and involves the generation of a single-stranded region of DNA, followed by strand invasion, formation of a Holliday junction, DNA synthesis using the intact strand as a template, branch migration and resolution. It is investigated that RecA/Rad51 family proteins play a central role. The breast cancer susceptibility protein Brca2 and the RecQ helicase BLM (Bloom syndrome mutated) are tumor suppressors that maintain genome integrity, at least in part, through HR.
